MapMan bin: Nucleotide metabolism > purines > extracellular ATP > adenine uptake transporter (AZG)
Species: Salvia bowleyana
Database: MapMan bin assignment (PLAZA 5.0)
Identifier: 6.1.6.5
Parent bin: Nucleotide metabolism > purines > extracellular ATP

Genes assigned to this bin (2):
- SalBow7G1399
- SalBow3G3262
